Organism: Paenibacillus sambharensis. Proteins placed by automatic annotation (unreviewed entries).

Sub-pathway: N(2)-acetyl-L-ornithine from L-glutamate
Step 1 of 4: amino-acid N-acetyltransferase (EC 2.3.1.1); glutamate N-acetyltransferase (EC 2.3.1.35). Genes: argJ (DNH61_00940, A0A2W1M2M4)
  L-glutamate + acetyl-CoA = N-acetyl-L-glutamate + CoA + H(+) [RHEA:24292]
  N(2)-acetyl-L-ornithine + L-glutamate = N-acetyl-L-glutamate + L-ornithine [RHEA:15349]
Step 2 of 4: acetylglutamate kinase (EC 2.7.2.8). Genes: argB (DNH61_00945, A0A2W1LCH2)
  N-acetyl-L-glutamate + ATP = N-acetyl-L-glutamyl 5-phosphate + ADP [RHEA:14629]
Step 3 of 4: N-acetyl-gamma-glutamyl-phosphate reductase (EC 1.2.1.38). Genes: argC (DNH61_00935, A0A2W1LFN8)
  N-acetyl-L-glutamate 5-semialdehyde + phosphate + NADP(+) = N-acetyl-L-glutamyl 5-phosphate + NADPH + H(+) [RHEA:21588]
Step 4 of 4: acetylornithine transaminase (EC 2.6.1.11). Genes: argD (DNH61_00950, A0A2W1LGN8)
  N(2)-acetyl-L-ornithine + 2-oxoglutarate = N-acetyl-L-glutamate 5-semialdehyde + L-glutamate [RHEA:18049]

Sub-pathway: carbamoyl phosphate from bicarbonate
Step 1 of 1: carbamoyl-phosphate synthase (glutamine-hydrolyzing) (EC 6.3.5.5). Genes: carA (DNH61_20415, A0A2W1LFM7)
  hydrogencarbonate + L-glutamine + 2 ATP + H2O = carbamoyl phosphate + L-glutamate + 2 ADP + phosphate + 2 H(+) [RHEA:18633]
  L-glutamine + H2O = L-glutamate + NH4(+) [RHEA:15889]
Step 1 of 1: carbamoyl-phosphate synthase (glutamine-hydrolyzing) (EC 6.3.5.5); carbamoyl-phosphate synthase (ammonia) (EC 6.3.4.16). Genes: carB (DNH61_20410, A0A2W1LHB6)
  hydrogencarbonate + L-glutamine + 2 ATP + H2O = carbamoyl phosphate + L-glutamate + 2 ADP + phosphate + 2 H(+) [RHEA:18633]
  hydrogencarbonate + NH4(+) + 2 ATP = carbamoyl phosphate + 2 ADP + phosphate + 2 H(+) [RHEA:18029]

Sub-pathway: L-arginine from L-ornithine and carbamoyl phosphate
Step 2 of 3: argininosuccinate synthase (EC 6.3.4.5). Genes: argG (DNH61_00960, A0A2W1M1Q9)
  L-citrulline + L-aspartate + ATP = 2-(N(omega)-L-arginino)succinate + AMP + diphosphate + H(+) [RHEA:10932]
Step 3 of 3: argininosuccinate lyase (EC 4.3.2.1). Genes: argH (DNH61_00965, A0A2W1LSB4)
  2-(N(omega)-L-arginino)succinate = fumarate + L-arginine [RHEA:24020]

Not placed at a step:
Other members. Genes: argR (DNH61_22745, A0A2W1L267)

Pathway: L-arginine biosynthesis (amino-acid biosynthesis) in Paenibacillus sambharensis.
